A KEGG organism pathway
Organism: Borrelia turicatae (Prokaryotes > Bacteria > Spirochaetota > Borrelia)
Derived from the reference map by orthology, which does not show that the pathway is active here.

[Reactions]
  Pyridoxal => Pyridoxal phosphate. ATP + Pyridoxal <=> ADP + Pyridoxal phosphate (R00174, EC 2.7.1.35). Catalysed by pyridoxine kinase: BT0768.
  Pyridoxine => Pyridoxine phosphate. ATP + Pyridoxine <=> ADP + Pyridoxine phosphate (R01909, EC 2.7.1.35). Catalysed by pyridoxine kinase: BT0768.
  Pyridoxamine => Pyridoxamine phosphate. ATP + Pyridoxamine <=> ADP + Pyridoxamine phosphate (R02493, EC 2.7.1.35). Catalysed by pyridoxine kinase: BT0768.

This pathway is Vitamin B6 metabolism - Borrelia turicatae.
KEGG pathway btu00750
Class: Metabolism > Metabolism of cofactors and vitamins
